A KEGG organism pathway
Organism: Lactiplantibacillus pentosus (Prokaryotes > Bacteria > Bacilli > Lactiplantibacillus)
Derived from the reference map by orthology, which does not show that the pathway is active here.

Reactions
- UDP-N-acetyl-alpha-D-glucosamine <=> UDP-N-acetyl-D-mannosamine (R00420, EC 5.1.3.14). Catalysed by UDP-N-acetylglucosamine 2-epimerase (non-hydrolysing): BB562_11410.
- D-Glucose 1-phosphate <=> UDP-glucose. UTP + D-Glucose 1-phosphate <=> Diphosphate + UDP-glucose (R00289, EC 2.7.7.9). Catalysed by UTP--glucose-1-phosphate uridylyltransferase: BB562_13315.
- N-Acetyl-alpha-D-glucosamine 1-phosphate => UDP-N-acetyl-alpha-D-glucosamine. UTP + N-Acetyl-alpha-D-glucosamine 1-phosphate <=> Diphosphate + UDP-N-acetyl-alpha-D-glucosamine (R00416, EC 2.7.7.23). Catalysed by bifunctional UDP-N-acetylglucosamine pyrophosphorylase / glucosamine-1-phosphate N-acetyltransferase: BB562_02000.

The pathway described above: O-Antigen nucleotide sugar biosynthesis - Lactiplantibacillus pentosus
KEGG pathway lpg00541
Class: Metabolism > Glycan biosynthesis and metabolism
